Lateral root initiation

Organism: Triticum spelta subsp. spelta
Source: Plant Reactome R-TSP-9030557; GO: lateral root development (GO:0048527)

Inferred computationally, by protein orthology, from the curated rice pathway; names of forms and residue numbers follow that pathway's proteins.

Part of: Lateral root development

Steps (the source gives no order; links and order are inferred where one step's product is used by another):

Step 1. peptidyl-prolyl cis/trans isomerization of OsIAA11
Homologues of OsIAA11 -> Homologues of OsIAA11
Takes place in: nucleoplasm
Enzyme or catalyst: CYP2:IAA11, peptidyl-prolyl cis-trans isomerase activity (EC 5.2.1.8)
Where:
  Homologues of OsIAA11 = any of TraesTSP5D01G421300, TraesTSP5B01G416500, TraesTSP5A01G398300
  CYP2:IAA11 = complex of Homologues of CYP2, Homologues of OsIAA11
  Homologues of CYP2 = any of TraesTSP6A01G396100, TraesTSP6B01G487700
Next: step 3, step 2

Step 2. Interaction of CYP2 with IAA11
Homologues of CYP2 + Homologues of OsIAA11 -> CYP2:IAA11
Takes place in: nucleoplasm
Next: step 1

Step 3. Interaction of cis-trans OsIAA11 conformer with the TIR1
IAA + Homologues of OsIAA11 + Homologues of TIR1 -> TIR1:IAA:cis-trans OsIAA11
Takes place in: nucleoplasm
Where:
  IAA = indole-3-acetic acid
  Homologues of TIR1 = any of TraesTSP1B01G128800, TraesTSP1D01G115300, TraesTSP1A01G106500
  TIR1:IAA:cis-trans OsIAA11 = complex of Homologues of TIR1, Homologues of OsIAA11, IAA
Next: step 4

Step 4. Ubiquitination and degradation of cis-trans OsIAA11 conformer
Inputs: TIR1:IAA:cis-trans OsIAA11
Takes place in: nucleoplasm

Step 5. Interaction of CYP2 with ZFP
Homologues of CYP2 + Homologues of ZFP -> ZFP:CYP2
Takes place in: nucleoplasm
Where:
  Homologues of ZFP = any of TraesTSP3D01G197700, TraesTSP3A01G191800, TraesTSP3B01G228200
  ZFP:CYP2 = complex of Homologues of CYP2, Homologues of ZFP

Step 6. Interaction of CYP2 with IAA13
Homologues of CYP2 + Homologues of OsIAA13 -> CYP2:IAA13
Takes place in: nucleoplasm
Where:
  Homologues of OsIAA13 = any of TraesTSP5B01G421700, TraesTSP5D01G425600, TraesTSP5A01G403200
  CYP2:IAA13 = complex of Homologues of CYP2, Homologues of OsIAA13

Members (14): TraesTSP1A01G106500, TraesTSP1B01G128800, TraesTSP1D01G115300, TraesTSP3A01G191800, TraesTSP3B01G228200, TraesTSP3D01G197700, TraesTSP5A01G398300, TraesTSP5A01G403200, TraesTSP5B01G416500, TraesTSP5B01G421700, TraesTSP5D01G421300, TraesTSP5D01G425600, TraesTSP6A01G396100, TraesTSP6B01G487700